UMP biosynthesis via de novo pathway in Geodermatophilus saharensis

Class: Pyrimidine metabolism. Proteins placed by automatic annotation (unreviewed entries).

Sub-pathway: (S)-dihydroorotate from bicarbonate
Step 1 of 3: carbamoyl-phosphate synthase (glutamine-hydrolyzing) (EC 6.3.5.5); glutaminase (EC 3.5.1.2). Genes: carA (SAMN04488107_3140, A0A239FWS1)
  hydrogencarbonate + L-glutamine + 2 ATP + H2O = carbamoyl phosphate + L-glutamate + 2 ADP + phosphate + 2 H(+) [RHEA:18633]
  L-glutamine + H2O = L-glutamate + NH4(+) [RHEA:15889]
Step 1 of 3: carbamoyl-phosphate synthase (glutamine-hydrolyzing) (EC 6.3.5.5); carbamoyl-phosphate synthase (ammonia) (EC 6.3.4.16). Genes: carB (SAMN04488107_3139, A0A239FUF3)
  hydrogencarbonate + L-glutamine + 2 ATP + H2O = carbamoyl phosphate + L-glutamate + 2 ADP + phosphate + 2 H(+) [RHEA:18633]
  hydrogencarbonate + NH4(+) + 2 ATP = carbamoyl phosphate + 2 ADP + phosphate + 2 H(+) [RHEA:18029]
Step 2 of 3: aspartate carbamoyltransferase (EC 2.1.3.2). Genes: pyrB (SAMN04488107_3142, A0A239FV42)
  carbamoyl phosphate + L-aspartate = N-carbamoyl-L-aspartate + phosphate + H(+) [RHEA:20013]
Step 3 of 3: dihydroorotase (EC 3.5.2.3). Genes: pyrC (SAMN04488107_3141, A0A239FV17)
  (S)-dihydroorotate + H2O = N-carbamoyl-L-aspartate + H(+) [RHEA:24296]

Sub-pathway: UMP from orotate
Step 1 of 2: orotate phosphoribosyltransferase (EC 2.4.2.10). Genes: pyrE (SAMN04488107_0873, A0A239B274)
  orotidine 5'-phosphate + diphosphate = orotate + 5-phospho-alpha-D-ribose 1-diphosphate [RHEA:10380]
Step 2 of 2: orotidine-5'-phosphate decarboxylase (EC 4.1.1.23). Genes: SAMN04488107_3137 (A0A239FTV6)
  orotidine 5'-phosphate + H(+) = UMP + CO2 [RHEA:11596]
